Chromatin organisation > organelle machinery > plastid nucleoid-associated activities
Oryza brachyantha, MapMan bin assignment (PLAZA 5.0)

Identifier: 12.6.2
Parent bin: Chromatin organisation > organelle machinery
Child terms with annotated genes: Chromatin organisation > organelle machinery > plastid nucleoid-associated activities > DNA-binding factor (PEND) (1); Chromatin organisation > organelle machinery > plastid nucleoid-associated activities > regulatory protein (TCP34) (1)

Chromatin organisation > organelle machinery > plastid nucleoid-associated activities > DNA-binding factor (PEND) (1):
LOC102710648

Chromatin organisation > organelle machinery > plastid nucleoid-associated activities > regulatory protein (TCP34) (1):
- OB03G31210
